One subsystem of Haecon_GEMv08 (haecon-GEM), a genome-scale metabolic model of Haemonchus contortus: 22 reactions and 11 genes.

reaction | equation | compartment | EC | gene rule | PMID
MAR01174 | 3-oxo-10(R)-hydroxy-octadeca-(6E,8E,12Z)-trienoate + CoA -> 8(R)-hydroxy-hexadeca-(4E,6E,10Z)-trienoate + acetyl-CoA | mitochondria | - | V3C99_000507 and V3C99_002456 and V3C99_005832 | 11356170
MAR01175 | 8(R)-hydroxy-hexadeca-(4E,6E,10Z)-trienoate + O2 -> 8(R)-hydroxy-hexadeca-(2E,4E,6E,10Z)-tetraenoate + H2O2 | mitochondria | - | V3C99_007326 or V3C99_009513 or V3C99_009514 | 11356170
MAR01176 | 8(R)-hydroxy-hexadeca-(2E,4E,6E,10Z)-tetraenoate + H+ + NADPH -> 8(R)-hydroxy-hexadeca-(2E,6E,10Z)-trienoate + NADP+ | mitochondria | - | V3C99_011015 | 11356170
MAR01177 | 8(R)-hydroxy-hexadeca-(2E,6E,10Z)-trienoate + H2O -> 3(S),8(R)-dihydroxy-(6E,10Z)-hexadecadienoate | mitochondria | - | V3C99_004001 and V3C99_005832 and V3C99_013974 | 11356170
MAR01178 | 3(S),8(R)-dihydroxy-(6E,10Z)-hexadecadienoate + NAD+ -> 3-oxo-8(R)-hydroxy-hexadeca-(6E,10Z)-dienoate + H+ + NADH | mitochondria | - | V3C99_005832 and V3C99_009075 and V3C99_018939 | 11356170
MAR01179 | 3-oxo-8(R)-hydroxy-hexadeca-(6E,10Z)-dienoate + CoA -> 6(R)-hydroxy-tetradeca-(4E,8Z)-dienoate + acetyl-CoA | mitochondria | - | V3C99_000507 and V3C99_002456 and V3C99_005832 | 11356170
MAR01180 | 6(R)-hydroxy-tetradeca-(4E,8Z)-dienoate + O2 -> 6(R)-hydroxy-tetradeca-(2E,4E,8Z)-trienoate + H2O2 | mitochondria | - | V3C99_007326 or V3C99_009513 or V3C99_009514 | 11356170
MAR01181 | 6(R)-hydroxy-tetradeca-(2E,4E,8Z)-trienoate + H+ + NADPH <-> 6(R)-hydroxy-tetradeca-(2E,8Z)-dienoate + NADP+ | mitochondria | - | V3C99_011015 | 11356170
MAR01182 | 6(R)-hydroxy-tetradeca-(2E,8Z)-dienoate + H2O -> 3(S),6(R)-dihydroxy-tetradec-(8Z)-enoate | mitochondria | - | V3C99_004001 and V3C99_005832 and V3C99_013974 | 11356170
MAR01183 | 3(S),6(R)-dihydroxy-tetradec-(8Z)-enoate + NAD+ -> 3-oxo-6(R)-hydroxy-tetradec-8-cis-enoate + H+ + NADH | mitochondria | - | V3C99_005832 and V3C99_009075 and V3C99_018939 | 11356170
MAR01184 | 3-oxo-6(R)-hydroxy-tetradec-8-cis-enoate + CoA -> 4(R)-hydroxy-dodec-(6Z)-enoate + acetyl-CoA | mitochondria | - | V3C99_000507 and V3C99_002456 and V3C99_005832 | 11356170
MAR01221 | 3-oxo-8(S)-hydroxy-hexadeca-(6E,10Z)-dienoate + CoA <-> 6(S)-hydroxy-tetradeca-(4E,8Z)-dienoate + acetyl-CoA | mitochondria | - | V3C99_000507 and V3C99_002456 and V3C99_005832 | 11356170
MAR01223 | 6(S)-hydroxy-tetradeca-(4E,8Z)-dienoate + O2 -> 6(S)-hydroxy-tetradeca-(2E,4E,8Z)-trienoate + H2O2 | mitochondria | - | V3C99_007326 or V3C99_009513 or V3C99_009514 | 11356170
MAR01222 | 6(S)-hydroxy-tetradeca-(2E,4E,8Z)-trienoate + H+ + NADPH <-> 6(S)-hydroxy-tetradeca-(2E,8Z)-dienoate + NADP+ | mitochondria | - | V3C99_011015 | 11356170
MAR01224 | 6(S)-hydroxy-tetradeca-(2E,8Z)-dienoate + H2O -> 3(S),6(S)-dihydroxy-tetradec-(8Z)-enoate | mitochondria | - | V3C99_004001 and V3C99_005832 and V3C99_013974 | 11356170
MAR01225 | 3(S),6(S)-dihydroxy-tetradec-(8Z)-enoate + NAD+ -> 3-oxo-6(S)-hydroxy-tetradec-(8Z)-enoate + H+ + NADH | mitochondria | - | V3C99_005832 and V3C99_009075 and V3C99_018939 | 11356170
MAR01226 | 3-oxo-6(S)-hydroxy-tetradec-(8Z)-enoate + CoA -> 4(S)-hydroxy-dodec-(6Z)-enoate + acetyl-CoA | mitochondria | - | V3C99_000507 and V3C99_002456 and V3C99_005832 | 11356170
MAR01216 | 3-oxo-10(S)-hydroxy-octadeca-(6E,8E,12Z)-trienoate + CoA -> 8(S)-hydroxy-hexadeca-(4E,6E,10Z)-trienoate + acetyl-CoA | mitochondria | - | V3C99_000507 and V3C99_002456 and V3C99_005832 | 11356170
MAR01217 | 8(S)-hydroxy-hexadeca-(4E,6E,10Z)-trienoate + O2 -> 8(S)-hydroxy-hexadeca-(2E,4E,6E,10Z)-tetraenoate + H2O2 | mitochondria | - | V3C99_007326 or V3C99_009513 or V3C99_009514 | 11356170
MAR01218 | 8(S)-hydroxy-hexadeca-(2E,4E,6E,10Z)-tetraenoate + H+ + NADPH -> 8(S)-hydroxy-hexadeca-(2E,6E,10Z)-trienoate + NADP+ | mitochondria | - | V3C99_011015 | 11356170
MAR01219 | 3(S),8(S)-dihydroxy-(6E,10Z)-hexadecadienoate <-> 8(S)-hydroxy-hexadeca-(2E,6E,10Z)-trienoate + H2O | mitochondria | - | V3C99_004001 and V3C99_005832 and V3C99_013974 | 11356170
MAR01220 | 3(S),8(S)-dihydroxy-(6E,10Z)-hexadecadienoate + NAD+ <-> 3-oxo-8(S)-hydroxy-hexadeca-(6E,10Z)-dienoate + H+ + NADH | mitochondria | - | V3C99_005832 and V3C99_009075 and V3C99_018939 | 11356170

Subsystem: Beta oxidation of poly-unsaturated fatty acids (mitochondrial)